Glyoxylate cycle in Aspergillus novoparasiticus

Class: Carbohydrate metabolism. Proteins placed by automatic annotation (unreviewed entries).

Sub-pathway: (S)-malate from isocitrate
Step 2 of 2: malate synthase (EC 2.3.3.9). Genes: BDV33DRAFT_20769 (A0A5N6EBS7)
  glyoxylate + acetyl-CoA + H2O = (S)-malate + CoA + H(+) [RHEA:18181]
